Pathway: Biosynthesis of various plant secondary metabolites - Gimesia alba
KEGG pathway gaz00999
Organism: Gimesia alba (Prokaryotes > Bacteria > Planctomycetota > Gimesia)
Projected from a reference pathway through KEGG orthologs, so not all of it need apply to this organism.
Only part of this genome's gene assignments is listed here.
Class: Metabolism > Biosynthesis of other secondary metabolites

Reactions:
* 3-Dehydroshikimate => 3,5-Dehydroshikimate. 3-Dehydroshikimate + NADP+ <=> 3,5-Dehydroshikimate + NADPH + H+ (R12885, EC 1.1.1.25). Catalysed by 3-dehydroquinate dehydratase / shikimate dehydrogenase: aroE_1 (Pan241w_03450), aroE_2 (Pan241w_10650).
